Pentose phosphate pathway in Mycobacterium tuberculosis CDC1551

Class: Carbohydrate degradation. Proteins placed by automatic annotation (unreviewed entries).

Sub-pathway: D-ribulose 5-phosphate from D-glucose 6-phosphate (oxidative stage)
Step 3 of 3: phosphogluconate dehydrogenase (NADP(+)-dependent, decarboxylating) (EC 1.1.1.44). Genes: gnd (MT1892, Q8VJV7)
  6-phospho-D-gluconate + NADP(+) = D-ribulose 5-phosphate + CO2 + NADPH [RHEA:10116]
